Organism: Solanum tuberosum
Source: MapMan bin assignment (PLAZA 5.0)

Component (1):
PGSC0003DMG400026452

MapMan bin: Protein translocation > chloroplast > inner envelope TIC translocation system > AAA-ATPase motor complex > FtsH12-FtsHi subcomplex
Identifier: 23.1.3.4.1
Parent bin: Protein translocation > chloroplast > inner envelope TIC translocation system > AAA-ATPase motor complex
Child terms with annotated genes: Protein translocation > chloroplast > inner envelope TIC translocation system > AAA-ATPase motor complex > FtsH12-FtsHi subcomplex > component FtsHi (1)
